Ascorbate and aldarate metabolism - Candidatus Nitrospira allomarina
KEGG pathway nall00053
Organism: Candidatus Nitrospira allomarina (Prokaryotes > Bacteria > Nitrospirota > Nitrospira)
Derived from the reference map by orthology, which does not show that the pathway is active here.
Class: Metabolism > Carbohydrate metabolism

UDP-GlcA/GalA biosynthesis, UDP-Glc => UDP-GlcA => UDP-GalA (module M00999, complete in this genome)
Step 1: UDP-glucose => UDP-glucuronate. UDP-glucose + H2O + 2 NAD+ <=> UDP-glucuronate + 2 NADH + 2 H+ (R00286, EC 1.1.1.22). Catalysed by UDPglucose 6-dehydrogenase: PP769_03355.
Step 2: UDP-glucuronate <=> UDP-D-galacturonate (R01385, EC 5.1.3.6). Catalysed by UDP-glucuronate 4-epimerase: PP769_17120.

Further reactions
- L-Gulonate <=> L-Gulono-1,4-lactone. L-Gulono-1,4-lactone + H2O <=> L-Gulonate (R02933, EC 3.1.1.17). Catalysed by gluconolactonase: PP769_11155.

Modules complete in this genome
- UDP-GlcA/GalA biosynthesis, UDP-Glc => UDP-GlcA => UDP-GalA (M00999)
